2-deoxy-D-ribose 1-phosphate degradation in Nocardia bhagyanarayanae

Class: Carbohydrate degradation. Proteins placed by automatic annotation (unreviewed entries).

Sub-pathway: D-glyceraldehyde 3-phosphate and acetaldehyde from 2-deoxy-alpha-D-ribose 1-phosphate
Step 2 of 2: deoxyribose-phosphate aldolase (EC 4.1.2.4). Genes: deoC (FB390_1828, A0A543F8Q8)
  2-deoxy-D-ribose 5-phosphate = D-glyceraldehyde 3-phosphate + acetaldehyde [RHEA:12821]
